One subsystem of AGORA2 Pseudomonas fluorescens Pf 5, a genome-scale metabolic model of Pseudomonas fluorescens Pf 5, version 2.01: 19 reactions and 32 genes.
Reactions are grouped by the subsystem they have in other AGORA2 strains.

reaction | equation | compartment | EC | gene rule | PMID
ATP phosphoribosyltransferase | ATP + 5-Phospho-alpha-D-ribose 1-diphosphate -> Diphosphate + 1-(5-Phosphoribosyl)-ATP | cytoplasm | 2.4.2.17 | 220664.5.588_2.peg or 220664.5.950_1.peg | -
phosphoribosyl-ATP pyrophosphatase | Water + 1-(5-Phosphoribosyl)-ATP -> proton + Diphosphate + 1-(5-Phosphoribosyl)-AMP | cytoplasm | 3.6.1.31 | 220664.5.432_4.peg | -
phosphoribosyl-AMP cyclohydrolase | Water + 1-(5-Phosphoribosyl)-AMP -> 1-(5-Phosphoribosyl)-5-[(5-phosphoribosylamino)methylideneamino]imidazole-4-carboxamide | cytoplasm | 3.5.4.19 | 220664.5.433_5.peg or 220664.5.6310_5.peg | -
1-(5-phosphoribosyl)-5-[(5-phosphoribosylamino)methylideneamino)imidazole-4-carboxamide isomerase | 1-(5-Phosphoribosyl)-5-[(5-phosphoribosylamino)methylideneamino]imidazole-4-carboxamide <-> 5-[(5-phospho-1-deoxyribulos-1-ylamino)methylideneamino]-1-(5-phosphoribosyl)imidazole-4-carboxamide | cytoplasm | 5.3.1.16 | 220664.5.372_6.peg | -
Imidazole-glycerol-3-phosphate synthase | L-glutamine + 5-[(5-phospho-1-deoxyribulos-1-ylamino)methylideneamino]-1-(5-phosphoribosyl)imidazole-4-carboxamide -> 5-Amino-1-(5-Phospho-D-ribosyl)imidazole-4-carboxamide + D-erythro-1-(Imidazol-4-yl)glycerol 3-phosphate + L-glutamate + proton | cytoplasm | 2.4.2.- | 220664.5.370_7.peg | -
imidazoleglycerol-phosphate dehydratase | D-erythro-1-(Imidazol-4-yl)glycerol 3-phosphate -> Water + 3-(Imidazol-4-yl)-2-oxopropyl phosphate | cytoplasm | 4.2.1.19 | 220664.5.369_8.peg | -
Histidinol-phosphate aminotransferase (EC 2.6.1.9) | 2-Oxoglutarate + L-Histidinol phosphate <-> L-glutamate + 3-(Imidazol-4-yl)-2-oxopropyl phosphate | cytoplasm | 2.6.1.9 | 220664.5.953_9.peg | -
Nforglu[c] amidohydrolase | Water + N-Formyl-L-glutamate <-> Formate + L-glutamate | cytoplasm | 3.5.1.68 | PFL_RS02090 | -
histidinol-phosphatase | Water + L-Histidinol phosphate -> L-Histidinol + hydrogenphosphate | cytoplasm | 3.1.3.15 | 220664.5.12.peg | -
histidinol dehydrogenase | Water + L-Histidinol + 2 Nicotinamide adenine dinucleotide -> 3 proton + L-histidine + 2 Nicotinamide adenine dinucleotide - reduced | cytoplasm | 1.1.1.23 | 220664.5.952_15.peg | -
Histidase | L-histidine -> Ammonium + Urocanate | cytoplasm | 4.3.1.3 | PFL_RS02075 or PFL_RS02070 | -
Urocanase | Water + Urocanate -> 4-Imidazolone-5-propanoate | cytoplasm | 4.2.1.49 | PFL_RS02045 | -
Imidazolonepropionase | 4-Imidazolone-5-propanoate + Water -> N-Formimidoyl-L-glutamate + proton | cytoplasm | 3.5.2.7 | PFL_RS02085 | -
formimidoylglutamase | N-Formimidoyl-L-glutamate + Water + proton -> Formamide + L-glutamate | cytoplasm | 3.5.3.8 | PFL_RS01785 | -
N-Formimino-L-glutamate iminohydrolase | N-Formimidoyl-L-glutamate + Water + proton <-> N-Formyl-L-glutamate + Ammonium | cytoplasm | 3.5.3.8 | PFL_RS02030 | -
L-histidinol:NAD+ oxidoreductase | L-Histidinol + Nicotinamide adenine dinucleotide <-> proton + L-Histidinal + Nicotinamide adenine dinucleotide - reduced | cytoplasm | - | PFL_RS04720 | -
L-histidinal:NAD+ oxidoreductase | Water + L-Histidinal + Nicotinamide adenine dinucleotide -> 2 proton + L-histidine + Nicotinamide adenine dinucleotide - reduced | cytoplasm | - | PFL_RS04720 | -
Imidazole Acetaldeyde Dehydrogenase | Water + imidazole-4-acetaldehyde + Nicotinamide adenine dinucleotide -> 2 proton + imidazol-4-ylacetate + Nicotinamide adenine dinucleotide - reduced | cytoplasm | 1.2.1.3 | PFL_RS11820 or PFL_RS18420 or PFL_RS11225 or PFL_RS20960 or PFL_RS14730 or PFL_RS30650 or PFL_RS27730 or PFL_RS17800 or PFL_RS29725 or PFL_RS19355 | -
iad[c] amidohydrolase | Water + Indole-3-acetamide -> indole-3-acetate + Ammonium | cytoplasm | 3.5.1.4 | PFL_RS24920 or PFL_RS25180 or PFL_RS28750 | -

Genes: 220664.5.588_2.peg, 220664.5.950_1.peg, PFL_RS01785, PFL_RS02075, PFL_RS02070, 220664.5.952_15.peg, PFL_RS04720, 220664.5.12.peg, 220664.5.953_9.peg, 220664.5.370_7.peg, 220664.5.369_8.peg, PFL_RS11820, PFL_RS18420, PFL_RS11225, PFL_RS20960, PFL_RS14730, PFL_RS30650, PFL_RS27730, PFL_RS17800, PFL_RS29725, PFL_RS19355, PFL_RS24920, PFL_RS25180, PFL_RS28750, PFL_RS02085, PFL_RS02030, PFL_RS02090, 220664.5.433_5.peg, 220664.5.6310_5.peg, 220664.5.432_4.peg, 220664.5.372_6.peg, PFL_RS02045

Subsystem: Histidine metabolism